Other glycan degradation - Puccinia triticina (wheat leaf rust)
KEGG pathway ptrc00511
Organism: Puccinia triticina (wheat leaf rust) (Eukaryotes > Fungi > Basidiomycetes > Pucciniomycetes)
The steps and any description are KEGG's general ones. This genome's genes are matched to them by orthology.
Class: Metabolism > Glycan biosynthesis and metabolism

[Genes]
- PtA15_1A602: uncharacterized protein [K01191; EC 3.2.1.24]
- PtA15_7A451: uncharacterized protein [K01192; EC 3.2.1.25]
- PtA15_7A453: uncharacterized protein [K01192; EC 3.2.1.25]
- PtA15_7A454: uncharacterized protein [K01192; EC 3.2.1.25]
